sphingosine and sphingosine-1-phosphate metabolism in Hapterophycus canaliculatus
Subsystem of phaeogem Hapterophycus canaliculatus MALE, a genome-scale metabolic model of Hapterophycus canaliculatus. It holds 4 reactions and 37 genes.

reaction | equation | compartment | EC | gene rule | PMID
N-acylsphingosine amidohydrolase | a sphingosine ceramide + H2O → sphingosine + a fatty acid | cytosol | - | (H_canaliculatus_M_contigs17951_1_1) or (H_canaliculatus_M_contigs11721_3_1 and H_canaliculatus_M_contigs17951_1_1 and H_canaliculatus_M_contigs48547_1_1) | -
rxn01411 | sphingosine + ATP → H+ + sphingosine 1-phosphate + ADP | cytosol | - | (H_canaliculatus_M_contigs6837_1_1) or (H_canaliculatus_M_contigs39494_1_1) or (H_canaliculatus_M_contigs6837_1_1 and H_canaliculatus_M_contigs19556_2_1) or (H_canaliculatus_M_contigs74986_1_1) | -
sphingosine-1-phosphate phosphatase | sphingosine 1-phosphate + H2O → sphingosine + phosphate | cytosol | - | H_canaliculatus_M_contigs32489_1_1 and H_canaliculatus_M_contigs45720_1_1 | -
Palmitate:CoA ligase (AMP-forming) | palmitate + coenzyme A + ATP → palmitoyl-CoA + diphosphate + AMP | cytosol | - | (H_canaliculatus_M_contigs52094_1_1) or (H_canaliculatus_M_contigs36456_1_1 and H_canaliculatus_M_contigs54451_1_1) or (H_canaliculatus_M_contigs17794_1_1 and H_canaliculatus_M_contigs12461_1_1 and H_canaliculatus_M_contigs45440_1_1) or (H_canaliculatus_M_contigs27990_1_1) or (H_canaliculatus_M_contigs30181_1_2 and H_canaliculatus_M_contigs14469_1_1) or (H_canaliculatus_M_contigs42983_1_1 and H_canaliculatus_M_contigs5125_1_1 and H_canaliculatus_M_contigs34446_1_1 and H_canaliculatus_M_contigs34446_2_1 and H_canaliculatus_M_contigs71446_1_1 and H_canaliculatus_M_contigs5125_2_1 and H_canaliculatus_M_contigs51313_1_1 and H_canaliculatus_M_contigs4141_1_1) or (H_canaliculatus_M_contigs8298_1_2) or (H_canaliculatus_M_contigs5125_1_1) or (H_canaliculatus_M_contigs12461_1_1) or (H_canaliculatus_M_contigs20833_2_1) or (H_canaliculatus_M_contigs17794_1_1) or (H_canaliculatus_M_contigs39500_1_1) or (H_canaliculatus_M_contigs936_3_2) or (H_canaliculatus_M_contigs8226_1_1) or (H_canaliculatus_M_contigs6438_1_1) or (H_canaliculatus_M_contigs4141_1_1) or (H_canaliculatus_M_contigs17794_1_1 and H_canaliculatus_M_contigs12461_1_1 and H_canaliculatus_M_contigs6438_1_1 and H_canaliculatus_M_contigs45440_1_1) or (H_canaliculatus_M_contigs44324_1_1) or (H_canaliculatus_M_contigs42983_1_1) or (H_canaliculatus_M_contigs34446_2_1 and H_canaliculatus_M_contigs71446_1_1) or (H_canaliculatus_M_contigs51313_1_1) or (H_canaliculatus_M_contigs8298_1_2 and H_canaliculatus_M_contigs14952_1_1 and H_canaliculatus_M_contigs39500_1_1 and H_canaliculatus_M_contigs44324_1_1) or (H_canaliculatus_M_contigs23146_1_1 and H_canaliculatus_M_contigs27990_1_1) or (H_canaliculatus_M_contigs14952_1_1) or (H_canaliculatus_M_contigs73545_1_1) or (H_canaliculatus_M_contigs1827_2_1) | -

Genes: H_canaliculatus_M_contigs17951_1_1, H_canaliculatus_M_contigs11721_3_1, H_canaliculatus_M_contigs48547_1_1, H_canaliculatus_M_contigs52094_1_1, H_canaliculatus_M_contigs36456_1_1, H_canaliculatus_M_contigs54451_1_1, H_canaliculatus_M_contigs17794_1_1, H_canaliculatus_M_contigs12461_1_1, H_canaliculatus_M_contigs45440_1_1, H_canaliculatus_M_contigs27990_1_1, H_canaliculatus_M_contigs30181_1_2, H_canaliculatus_M_contigs14469_1_1, H_canaliculatus_M_contigs42983_1_1, H_canaliculatus_M_contigs5125_1_1, H_canaliculatus_M_contigs34446_1_1, H_canaliculatus_M_contigs34446_2_1, H_canaliculatus_M_contigs71446_1_1, H_canaliculatus_M_contigs5125_2_1, H_canaliculatus_M_contigs51313_1_1, H_canaliculatus_M_contigs4141_1_1, H_canaliculatus_M_contigs8298_1_2, H_canaliculatus_M_contigs20833_2_1, H_canaliculatus_M_contigs39500_1_1, H_canaliculatus_M_contigs936_3_2, H_canaliculatus_M_contigs8226_1_1, H_canaliculatus_M_contigs6438_1_1, H_canaliculatus_M_contigs44324_1_1, H_canaliculatus_M_contigs14952_1_1, H_canaliculatus_M_contigs23146_1_1, H_canaliculatus_M_contigs73545_1_1, H_canaliculatus_M_contigs1827_2_1, H_canaliculatus_M_contigs6837_1_1, H_canaliculatus_M_contigs39494_1_1, H_canaliculatus_M_contigs19556_2_1, H_canaliculatus_M_contigs74986_1_1, H_canaliculatus_M_contigs32489_1_1, H_canaliculatus_M_contigs45720_1_1